Organism: Penicillium decumbens. Proteins placed by automatic annotation (unreviewed entries).

Member: glycogen(starch) synthase (EC 2.4.1.11). Genes: PENDEC_c011G04048 (A0A1V6PB41)
  [(1->4)-alpha-D-glucosyl](n) + UDP-alpha-D-glucose = [(1->4)-alpha-D-glucosyl](n+1) + UDP + H(+) [RHEA:18549]
Other members. Genes: PENDEC_c009G05354 (A0A1V6PCL1)

Pathway: glycogen biosynthesis (glycan biosynthesis) in Penicillium decumbens.
